LPS lipid A biosynthesis in Herpetosiphon geysericola

Class: Bacterial outer membrane biogenesis. Proteins placed by automatic annotation (unreviewed entries).

Member: glucosamine-1-phosphate N-acetyltransferase (EC 2.3.1.157); UDP-N-acetylglucosamine diphosphorylase (EC 2.7.7.23). Genes: glmU (SE18_19270, A0A0N8GQD0)
  alpha-D-glucosamine 1-phosphate + acetyl-CoA = N-acetyl-alpha-D-glucosamine 1-phosphate + CoA + H(+) [RHEA:13725]
  N-acetyl-alpha-D-glucosamine 1-phosphate + UTP + H(+) = UDP-N-acetyl-alpha-D-glucosamine + diphosphate [RHEA:13509]
